A KEGG organism pathway
Organism: Leptinotarsa decemlineata (Colorado potato beetle) (Eukaryotes > Animals > Insects > Coleoptera)
The steps and any description are KEGG's general ones. This genome's genes are matched to them by orthology.

[Genes]
* Rpn3 (111507378): probable 26S proteasome non-ATPase regulatory subunit 3 [K03033]
* Rpn5 (111513040): 26S proteasome non-ATPase regulatory subunit 12 [K03035]
* 111510507: LOW QUALITY PROTEIN: 26S proteasome non-ATPase regulatory subunit 11-like [K03036]
* Rpn6 (111517676): 26S proteasome non-ATPase regulatory subunit 11 [K03036]
* p130CAS (111514216): 26S proteasome non-ATPase regulatory subunit 6-like [K03037]
* Rpn7 (111515291): 26S proteasome non-ATPase regulatory subunit 6 [K03037]
* Rpn8 (111514885): 26S proteasome non-ATPase regulatory subunit 7 [K03038]
* Rpn9 (111517899): 26S proteasome non-ATPase regulatory subunit 13 [K03039]
* Rpn11 (111514112): 26S proteasome non-ATPase regulatory subunit 14 [K03030]
* 111505325: 26S proteasome non-ATPase regulatory subunit 8-like [K03031]
* Rpn10 (111513381): 26S proteasome non-ATPase regulatory subunit 4 isoform X1 [K03029]
* Rpn1 (111502108): 26S proteasome non-ATPase regulatory subunit 2 [K03028]
* 111513136: 26S proteasome non-ATPase regulatory subunit 2-like [K03028]
* 111506273: 26S proteasome non-ATPase regulatory subunit 1-like [K03032]
* Rpn2 (111510693): 26S proteasome non-ATPase regulatory subunit 1-like [K03032]
* 111509886: proteasomal ubiquitin receptor ADRM1-like [K06691]
* 111513412: LOW QUALITY PROTEIN: proteasomal ubiquitin receptor ADRM1 [K06691]
* 111511363: 26S proteasome regulatory subunit 7 [K03061]
* Rpt2 (111511891): 26S proteasome regulatory subunit 4 [K03062]
* Rpt6 (111505797): 26S proteasome regulatory subunit 8 isoform X1 [K03066]
* 111515580: 26S proteasome regulatory subunit 8-like [K03066]
* Rpt4 (111510594): 26S proteasome regulatory subunit 10B [K03064]
* Rpt5 (111502456): 26S proteasome regulatory subunit 6A-B [K03065]
* Rpt3 (111507999): 26S proteasome regulatory subunit 6B [K03063]
* REG (111514385): proteasome activator complex subunit 3 [K06698]
* 111517873: proteasome subunit alpha type-6-like [K02730; EC 3.4.25.1]
* Prosalpha2 (111502654): proteasome subunit alpha type-2 [K02726; EC 3.4.25.1]
* 111511245: proteasome subunit alpha type-4 [K02728; EC 3.4.25.1]
* 111514306: proteasome subunit alpha type-7-1 [K02731; EC 3.4.25.1]
* 111514565: LOW QUALITY PROTEIN: proteasome subunit alpha type-7-1-like [K02731; EC 3.4.25.1]
* Prosalpha5 (111507929): proteasome subunit alpha type-5 isoform X1 [K02729; EC 3.4.25.1]
* 111511224: proteasome subunit alpha type-1 [K02725; EC 3.4.25.1]
* Prosalpha7 (111505425): proteasome subunit alpha type-3 [K02727; EC 3.4.25.1]
* Prosbeta1 (111508825): proteasome subunit beta type-6 [K02738; EC 3.4.25.1]
* 111513406: proteasome subunit beta type-7 [K02739; EC 3.4.25.1]
* Prosbeta3 (111504456): proteasome subunit beta type-3 [K02735; EC 3.4.25.1]
* Prosbeta4 (111506925): proteasome subunit beta type-2-like [K02734; EC 3.4.25.1]
* Prosbeta5 (111503877): proteasome subunit beta type-5 [K02737; EC 3.4.25.1]
* Prosbeta6 (111506512): proteasome subunit beta type-1 [K02732; EC 3.4.25.1]
* Prosbeta7 (111508464): proteasome subunit beta type-4 [K02736; EC 3.4.25.1]
* 111502061: proteasome inhibitor PI31 subunit-like [K06700]
* 111511991: proteasome inhibitor PI31 subunit [K06700]
* Pomp (111517720): proteasome maturation protein [K11599]

Name of this pathway: Proteasome - Leptinotarsa decemlineata (Colorado potato beetle)
KEGG pathway ldc03050
Class: Genetic Information Processing > Folding, sorting and degradation
